Organism: Fusarium zealandicum. Proteins placed by automatic annotation (unreviewed entries).

Member: tRNA (guanine(46)-N(7))-methyltransferase (EC 2.1.1.33). Genes: TRM8 (FZEAL_5282, A0A8H4UK11)
  guanosine(46) in tRNA + S-adenosyl-L-methionine = N(7)-methylguanosine(46) in tRNA + S-adenosyl-L-homocysteine [RHEA:42708]
Other members. Genes: FZEAL_6971 (A0A8H4UH98)

Pathway: N(7)-methylguanine-tRNA biosynthesis (trna modification) in Fusarium zealandicum.
